One subsystem of EMBL GEMs Desulfococcus multivorans DSM 2059, a genome-scale metabolic model of Desulfococcus multivorans DSM 2059: 30 reactions and 29 genes.
The model file names no subsystems; reactions are grouped by the subsystem or pathway that their identifiers have in BiGG, VMH, KEGG or MetaCyc, so a group may be only a fragment of its pathway.

1. Acetylornithine deacetylase, EC 3.5.1.16
   N2-Acetyl-L-ornithine + H2O → Acetate + Ornithine  (cytosol)
   Genes: WP_020876300.1

2. Ornithine carbamoyltransferase, EC 2.1.3.3
   Carbamoyl phosphate + Ornithine ⇌ L-Citrulline + H+ + Phosphate  (cytosol)
   Genes: WP_020877464.1

3. Argininosuccinate synthase, EC 6.3.4.5
   L-Aspartate + ATP + L-Citrulline → AMP + N(omega)-(L-Arginino)succinate + H+ + Diphosphate  (cytosol)
   Genes: WP_020875127.1

4. Argininosuccinate lyase, EC 4.3.2.1
   N(omega)-(L-Arginino)succinate ⇌ L-Arginine + Fumarate  (cytosol)
   Genes: WP_020875126.1

5. Ornithine cyclodeaminase, EC 4.3.1.12
   Ornithine → Ammonium + L-Proline  (cytosol)
   Genes: WP_078081271.1

6. Proline dehydrogenase, EC 1.5.99.8
   FAD + L-Proline → 1-Pyrroline-5-carboxylate + FADH2 + H+  (cytosol)
   Genes: WP_020875640.1

7. 1-pyrroline-5-carboxylate dehydrogenase, EC 1.5.1.12
   1-Pyrroline-5-carboxylate + 2 H2O + NAD+ → L-Glutamate + H+ + NADH  (cytosol)
   Genes: WP_020875640.1 or WP_020878056.1

8. N-acetylglutamate synthase, EC 2.3.1.1
   Acetyl-CoA + L-Glutamate → N-Acetyl-L-glutamate + CoA + H+  (cytosol)
   Genes: WP_020877640.1 or WP_020877754.1

9. Acetylglutamate kinase, EC 2.7.2.8
   N-Acetyl-L-glutamate + ATP → N-Acetyl-L-glutamyl 5-phosphate + ADP  (cytosol)
   Genes: WP_020875129.1

10. N-acetyl-g-glutamyl-phosphate reductase, EC 1.2.1.38
   N-Acetyl-L-glutamate 5-semialdehyde + NADP+ + Phosphate ⇌ N-Acetyl-L-glutamyl 5-phosphate + H+ + NADPH  (cytosol)
   Genes: WP_020875230.1

11. Acetylornithine transaminase, EC 2.6.1.11
   N2-Acetyl-L-ornithine + 2-Oxoglutarate ⇌ N-Acetyl-L-glutamate 5-semialdehyde + L-Glutamate  (cytosol)
   Genes: WP_020875128.1

12. Glutamate 5-kinase, EC 2.7.2.11
   ATP + L-Glutamate → ADP + L-Glutamate 5-phosphate  (cytosol)
   Genes: WP_020878310.1

13. Glutamate-5-semialdehyde dehydrogenase, EC 1.2.1.41
   L-Glutamate 5-phosphate + H+ + NADPH → L-Glutamate 5-semialdehyde + NADP+ + Phosphate  (cytosol)
   Genes: WP_020878309.1

14. L-glutamate 5-semialdehyde dehydratase (spontaneous)
   L-Glutamate 5-semialdehyde → 1-Pyrroline-5-carboxylate + H+ + H2O  (cytosol)
   Genes: none (spontaneous)

15. Pyrroline-5-carboxylate reductase, EC 1.5.1.2
   1-Pyrroline-5-carboxylate + 2 H+ + NADPH → NADP+ + L-Proline  (cytosol)
   Genes: WP_020877878.1

16. Pyrroline-5-carboxylate reductase(nadh), EC 1.5.99.8
   1-Pyrroline-5-carboxylate + 2 H+ + NADH → NAD+ + L-Proline  (cytosol)
   Genes: WP_020877878.1

17. 2-keto-4-methylthiobutyrate transamination, EC 2.6.1.5, 2.6.1.57
   L-Glutamate + 2-keto-4-methylthiobutyrate → 2-Oxoglutarate + L-Methionine  (cytosol)
   Genes: WP_020878585.1

18. 4-aminobutyrate transaminase, EC 2.6.1.19
   4-Aminobutanoate + 2-Oxoglutarate → L-Glutamate + Succinic semialdehyde  (cytosol)
   Genes: WP_020877717.1

19. Succinate-semialdehyde dehydrogenase (NAD), EC 1.2.1.24
   H2O + NAD+ + Succinic semialdehyde → 2 H+ + NADH + Succinate  (cytosol)
   Genes: WP_020876788.1

20. Succinate-semialdehyde dehydrogenase (NADP), EC 1.2.1.79
   H2O + NADP+ + Succinic semialdehyde → 2 H+ + NADPH + Succinate  (cytosol)
   Genes: WP_020876788.1

21. Ornithine transaminase, EC 2.6.1.13
   2-Oxoglutarate + Ornithine → L-Glutamate + L-Glutamate 5-semialdehyde  (cytosol)
   Genes: WP_020877463.1

22. Ornithine Decarboxylase, EC 4.1.1.17
   H+ + Ornithine → CO2 + Putrescine  (cytosol)
   Genes: WP_020876374.1

23. Spermidine synthase, EC 2.5.1.16
   S-Adenosylmethioninamine + Putrescine → 5-Methylthioadenosine + H+ + Spermidine  (cytosol)
   Genes: WP_020876373.1 or WP_020876531.1

24. 5  methylthioadenosine phosphorylase, EC 2.4.2.28
   5-Methylthioadenosine + Phosphate → Adenine + 5-Methylthio-5-deoxy-D-ribose 1-phosphate  (cytosol)

25. 5-methylthioribose-1-phosphate isomerase, EC 5.3.1.23
   5-Methylthio-5-deoxy-D-ribose 1-phosphate ⇌ 5-Methylthio-5-deoxy-D-ribulose 1-phosphate  (cytosol)
   Genes: WP_020878632.1

26. 5-Methylthio-5-deoxy-D-ribulose 1-phosphate dehydratase, EC 4.2.1.109
   5-Methylthio-5-deoxy-D-ribulose 1-phosphate → H2O + 2,3-diketo-5-methylthio-1-phosphopentane  (cytosol)

27. 2 3 diketo 5 methylthio 1 phosphopentane degradation reaction
   3 H2O + 2,3-diketo-5-methylthio-1-phosphopentane → Formate + 6 H+ + Phosphate + 2-keto-4-methylthiobutyrate  (cytosol)

28. Adenosylmethionine decarboxylase, EC 4.1.1.50
   S-Adenosyl-L-methionine + H+ → S-Adenosylmethioninamine + CO2  (cytosol)
   Genes: WP_020876372.1

29. Aminopeptidase (pro-gly)
   H2O + L-Prolinylglycine → Glycine + L-Proline  (cytosol)
   Genes: WP_020877002.1 or WP_040415041.1

30. Carbamoyl-phosphate synthase (glutamine-hydrolysing), EC 6.3.5.5
   2 ATP + L-Glutamine + H2O + Bicarbonate → 2 ADP + Carbamoyl phosphate + L-Glutamate + 2 H+ + Phosphate  (cytosol)
   Genes: WP_020878181.1 or (WP_020878041.1 and WP_040416340.1) or (WP_020878181.1 and WP_040416340.1)

Genes: WP_020877717.1, WP_020875129.1, WP_020877640.1, WP_020877754.1, WP_020876300.1, WP_020875128.1, WP_020876372.1, WP_020875230.1, WP_020877002.1, WP_040415041.1, WP_020875126.1, WP_020875127.1, WP_020878181.1, WP_020878041.1, WP_040416340.1, WP_020878309.1, WP_020878310.1, WP_020878632.1, WP_020877464.1, WP_078081271.1, WP_020876374.1, WP_020877463.1, WP_020875640.1, WP_020878056.1, WP_020877878.1, WP_020876373.1, WP_020876531.1, WP_020876788.1, WP_020878585.1

Subsystem: Arginine and proline metabolism